Organism: Eragrostis curvula
Source: MapMan bin assignment (PLAZA 5.0)

Genes assigned to this bin (1):
- EJB05_07685

MapMan bin: Protein biosynthesis > organelle machinery > plastidial ribosome > small ribosomal subunit proteome > component psRPS10
Identifier: 17.7.2.2.10
Parent bin: Protein biosynthesis > organelle machinery > plastidial ribosome > small ribosomal subunit proteome
